One subsystem of EMBL GEMs Akkermansia glycaniphila, a genome-scale metabolic model of Akkermansia glycaniphila: 4 reactions and 1 gene.
The model file names no subsystems; reactions are grouped by the subsystem or pathway that their identifiers have in BiGG, VMH, KEGG or MetaCyc, so a group may be only a fragment of its pathway.

reaction | equation | compartment | EC | gene rule | PMID
Fe-enterobactin transport via ton system (extracellular) | Fe-enterobactin [extracellular space] + H+ [periplasm] => H+ [cytosol] + Fe-enterobactin [periplasm] | several | - | - | -
4-hydroxyphenylacetate transport via diffusion (extracellular to periplasm) | 4-Hydroxyphenylacetate [extracellular space] <=> 4-Hydroxyphenylacetate [periplasm] | several | - | WP_083076789.1 | -
KDO(2)-lipid IV A transport via vector (periplasm to extracellular) | KDO(2)-lipid IV(A) [periplasm] => KDO(2)-lipid IV(A) [extracellular space] | several | - | - | -
Protoheme transport irreversible out via diffusion (periplasm to extracellular) | Protoheme [periplasm] => Protoheme [extracellular space] | several | - | - | -

Subsystem: Transport, Outer Membrane